EMBL GEMs Bacillus kribbensis DSM 17871: Aromatic Compounds Degradation, B Ketoadipate pathway
Organism: Bacillus kribbensis DSM 17871
5 reactions and 2 genes.
The model file names no subsystems; reactions are grouped by the subsystem or pathway that their identifiers have in BiGG, VMH, KEGG or MetaCyc, so a group may be only a fragment of its pathway.

- O2 + 3,4-Dihydroxybenzoate -> 2 H+ + Cis,cis-Butadiene-1,2,4-tricarboxylate in the cytosol. Protocatechuate 3 4 dioxygenase (EC 1.13.11.3), no gene assigned.
- H+ + Cis,cis-Butadiene-1,2,4-tricarboxylate -> 4-Carboxymuconolactone in the cytosol. MUCCY kt (EC 5.5.1.2), no gene assigned.
- H+ + 4-Carboxymuconolactone -> CO2 + 5-Oxo-4,5-dihydrofuran-2-acetate in the cytosol. 4CMLCL kt (EC 4.1.1.44), encoded by WP_026693875.1.
- H2O + 5-Oxo-4,5-dihydrofuran-2-acetate -> H+ + 3-Oxoadipate in the cytosol. 3-oxoadipate enol-lactone hydrolase (EC 3.1.1.24), encoded by WP_026695700.1.
- Succinyl-CoA + 3-Oxoadipate -> 3-Oxoadipyl-CoA + Succinate in the cytosol. 3-oxoadipate CoA-transferase (EC 2.8.3.6), no gene assigned.